# Ascorbate and aldarate metabolism - Pseudomonas fakonensis
KEGG pathway pfak00053
Organism: Pseudomonas fakonensis (Prokaryotes > Bacteria > other Gammaproteobacteria > Pseudomonas)
Projected from a reference pathway through KEGG orthologs, so not all of it need apply to this organism.
Class: Metabolism > Carbohydrate metabolism

[Reactions]
UDP-glucose => UDP-glucuronate. UDP-glucose + H2O + 2 NAD+ <=> UDP-glucuronate + 2 NADH + 2 H+ (R00286, EC 1.1.1.22). Catalysed by UDPglucose 6-dehydrogenase: KSS94_17375.
L-Gulonate <=> L-Gulono-1,4-lactone. L-Gulono-1,4-lactone + H2O <=> L-Gulonate (R02933, EC 3.1.1.17). Catalysed by gluconolactonase: KSS94_11630.
D-Glucarate <=> 5-Dehydro-4-deoxy-D-glucarate. D-Glucarate <=> 5-Dehydro-4-deoxy-D-glucarate + H2O (R02752, EC 4.2.1.40). Catalysed by glucarate dehydratase: gudD (KSS94_03450).
5-Dehydro-4-deoxy-D-glucarate <=> 2,5-Dioxopentanoate. 5-Dehydro-4-deoxy-D-glucarate <=> 2,5-Dioxopentanoate + H2O + CO2 (R02279, EC 4.2.1.41). Catalysed by 5-dehydro-4-deoxyglucarate dehydratase: kdgD (KSS94_14765).
2,5-Dioxopentanoate <=> 2-Oxoglutarate. 2,5-Dioxopentanoate + NADP+ + H2O <=> 2-Oxoglutarate + NADPH + H+ (R00264, EC 1.2.1.26). Catalysed by 2,5-dioxopentanoate dehydrogenase: KSS94_14780, KSS94_20290.
D-Glucarate <=> 2-Dehydro-3-deoxy-D-glucarate. D-Glucarate <=> 2-Dehydro-3-deoxy-D-glucarate + H2O (R08056, EC 4.2.1.40). Catalysed by glucarate dehydratase: gudD.
D-Galacturonate => D-Galactaro-1,5-lactone. D-Galacturonate + NAD+ <=> D-Galactaro-1,5-lactone + NADH + H+ (R10841, EC 1.1.1.203). Catalysed by uronate dehydrogenase: KSS94_26960, KSS94_12400.
L-Arabinonate <=> 2-Dehydro-3-deoxy-L-arabinonate. L-Arabinonate <=> 2-Dehydro-3-deoxy-L-arabinonate + H2O (R02522, EC 4.2.1.25). Catalysed by L-arabonate dehydrase: KSS94_11655.
D-Galactarate <=> 5-Dehydro-4-deoxy-D-glucarate. D-Galactarate <=> 5-Dehydro-4-deoxy-D-glucarate + H2O (R05608, EC 4.2.1.42). Catalysed by galactarate dehydratase: garD (KSS94_14775); L-talarate/galactarate dehydratase: KSS94_11635, KSS94_12435.
